Organism: Secale cereale
Source: MapMan bin assignment (PLAZA 5.0)

Genes assigned to this bin (3):
- GWHGASIY021873
- GWHGASIY021874
- GWHGASIY025667

MapMan bin: RNA processing > RNA modification > adenosine deamination > TAD2-TAD3 tRNA adenosine deaminase complex > component TAD3
Identifier: 16.5.1.2.2
Parent bin: RNA processing > RNA modification > adenosine deamination > TAD2-TAD3 tRNA adenosine deaminase complex
